A KEGG organism pathway
Organism: Polistes canadensis (Eukaryotes > Animals > Insects > Hymenoptera)
Genes are placed on KEGG's reference pathway by orthology. The organism may not use every step.

[Reaction sequence 1 (genes listed for only part of it)]
(1) UDP-glucose <=> UDP-glucuronate. UDP-glucose + H2O + 2 NAD+ <=> UDP-glucuronate + 2 NADH + 2 H+ (R00286, EC 1.1.1.22). Catalysed by UDPglucose 6-dehydrogenase: sgl (106793884).
(2) UDP-glucuronate <=> beta-D-Glucuronoside. UDP-glucuronate + ROH <=> UDP + beta-D-Glucuronoside (R01383, EC 2.4.1.17). Catalysed by glucuronosyltransferase: 106783578, Ugt50B3 (106783961), 106787294, 106787296, 106787476, 106788575, 106790922, 106793669, 106793670.
(3) beta-D-Glucuronoside => D-Glucuronate. H2O + beta-D-Glucuronoside <=> D-Glucuronate + Alcohol (R01478, EC 3.2.1.31). Catalysed by beta-glucuronidase: 106787398.
(4) D-Glucuronate <=> L-Gulonate. L-Gulonate + NADP+ <=> D-Glucuronate + NADPH + H+ (R01481, EC 1.1.1.2). Catalysed by alcohol dehydrogenase (NADP+): 106784495, 106786579.
(5) L-Gulonate <=> 3-Dehydro-L-gulonate. L-Gulonate + NAD+ <=> 3-Dehydro-L-gulonate + NADH + H+ (R02640, EC 1.1.1.45). Catalysed by L-gulonate 3-dehydrogenase: Had1 (106785654).
(6) 3-Dehydro-L-gulonate <=> L-Xylulose. Reaction R01905. No gene is listed for this step.
(7) L-Xylulose <=> Xylitol. Xylitol + NADP+ <=> L-Xylulose + NADPH + H+ (R01904, EC 1.1.1.10). Catalysed by L-xylulose reductase: 106787756.
(8) Xylitol <=> D-Xylulose. Xylitol + NAD+ <=> D-Xylulose + NADH + H+ (R01896, EC 1.1.1.14). Catalysed by L-iditol 2-dehydrogenase: 106784461.
(9) D-Xylulose <=> D-Xylulose 5-phosphate. ATP + D-Xylulose <=> ADP + D-Xylulose 5-phosphate (R01639, EC 2.7.1.17). Catalysed by xylulokinase: 106793821.

[Further reactions]
D-Glucose 1-phosphate => UDP-glucose. UTP + D-Glucose 1-phosphate <=> Diphosphate + UDP-glucose (R00289, EC 2.7.7.9). Catalysed by UTP--glucose-1-phosphate uridylyltransferase: UGP (106787995).
D-Xylose => D-Xylonolactone. D-Xylose + NADP+ <=> D-Xylonolactone + NADPH + H+ (R01430, EC 1.1.1.179). Catalysed by dihydrodiol dehydrogenase / D-xylose 1-dehydrogenase (NADP): 106785709.
D-Ribulose 5-phosphate <=> D-Xylulose 5-phosphate (R01529, EC 5.1.3.1). Catalysed by ribulose-phosphate 3-epimerase: Rpe (106784331).
D-Ribulose <=> D-Ribulose 5-phosphate. ATP + D-Ribulose <=> ADP + D-Ribulose 5-phosphate (R01526, EC 2.7.1.47). Catalysed by D-ribulokinase: 106788618.

The pathway described above: Pentose and glucuronate interconversions - Polistes canadensis
KEGG pathway pcf00040
Class: Metabolism > Carbohydrate metabolism

[Modules complete in this genome]
Glucuronate pathway (uronate pathway) (M00014)
